Heme O biosynthesis in Sphingobacterium lactis

Class: Porphyrin-containing compound metabolism. Proteins placed by automatic annotation (unreviewed entries).

Sub-pathway: heme O from protoheme
Step 1 of 1: heme o synthase (EC 2.5.1.141). Genes: ctaB (SAMN05421877_101224, A0A1H5SC87)
  heme b + (2E,6E)-farnesyl diphosphate + H2O = Fe(II)-heme o + diphosphate [RHEA:28070]
